Rhodococcus_sp__Leaf225_SEED_model (roschlec/phdproject): Pyruvate metabolism
Organism: Rhodococcus sp. Leaf225
10 reactions and 14 genes.
The model file names no subsystems; reactions are grouped by the subsystem or pathway that their identifiers have in BiGG, VMH, KEGG or MetaCyc, so a group may be only a fragment of its pathway.

1. (S)-lactaldehyde:NAD+ oxidoreductase (rxn01053_c0), EC 1.2.1.-, 1.2.1.21, 1.2.1.22
   H2O + NAD + L-Lactaldehyde ⇌ NADH + 2 H+ + L-Lactate  (cytosol_0)
   Genes: fig|1736300.4.peg.2612 or fig|1736300.4.peg.910 or fig|1736300.4.peg.326

2. (S)-Lactate:ferricytochrome-c 2-oxidoreductase (rxn00145_c0), EC 1.1.2.3
   2 Cytochrome c3+ + L-Lactate ⇌ Pyruvate + 2 H+ + 2 Cytochrome c2+  (cytosol_0)
   Genes: fig|1736300.4.peg.3720 or fig|1736300.4.peg.3579

3. S lactate acetaldehyde lyase formate forming (rxn00542_c0), EC 4.1.2.36
   L-Lactate ⇌ Formate + Acetaldehyde  (cytosol_0)
   Genes: fig|1736300.4.peg.1508

4. Acetyl phosphate phosphohydrolase (rxn00227_c0), EC 3.6.1.7
   H2O + Acetylphosphate → Phosphate + Acetate + H+  (cytosol_0)
   Genes: fig|1736300.4.peg.2010

5. S Lactoylglutathione hydrolase (rxn01274_c0), EC 3.1.2.6
   H2O + (R)-S-Lactoylglutathione → GSH + H+ + D-Lactate  (cytosol_0)
   Genes: fig|1736300.4.peg.2311

6. S Lactoylglutathione methylglyoxal lyase isomerizing (rxn01834_c0), EC 4.4.1.5
   (R)-S-Lactoylglutathione ⇌ GSH + 2-Oxopropanal  (cytosol_0)
   Genes: fig|1736300.4.peg.1635 or fig|1736300.4.peg.642

7. acetyl CoA glyoxylate C acetyltransferase thioester hydrolysing carboxymethyl forming (rxn00330_c0), EC 2.3.3.9, 4.1.3.2
   H2O + Acetyl-CoA + Glyoxalate → CoA + H+ + L-Malate  (cytosol_0)
   Genes: fig|1736300.4.peg.2066

8. (S)-Malate:(acceptor) oxidoreductase (rxn00935_c0), EC 1.1.5.4
   FAD + H+ + L-Malate ⇌ Oxaloacetate + FADH2  (cytosol_0)
   Genes: fig|1736300.4.peg.2511

9. phosphate oxaloacetate carboxy lyase adding phosphatephosphoenolpyruvate forming (rxn00251_c0), EC 4.1.1.31
   Phosphate + Oxaloacetate + H+ ⇌ H2O + CO2 + Phosphoenolpyruvate  (cytosol_0)
   Genes: fig|1736300.4.peg.2250

10. (S)-Malate:NADP+ oxidoreductase(oxaloacetate-decarboxylating) (rxn00161_c0), EC 1.1.1.40
   NADP + L-Malate → NADPH + CO2 + Pyruvate  (cytosol_0)
   Genes: fig|1736300.4.peg.1928